D-erythroascorbate biosynthesis in Aspergillus tamarii

Class: Cofactor biosynthesis. Proteins placed by automatic annotation (unreviewed entries).

Sub-pathway: dehydro-D-arabinono-1,4-lactone from D-arabinose
Step 2 of 2: D-arabinono-1,4-lactone oxidase (EC 1.1.3.37). Genes: BDV40DRAFT_302032 (A0A5N6UQA7)
  D-arabinono-1,4-lactone + O2 = dehydro-D-arabinono-1,4-lactone + H2O2 + H(+) [RHEA:23756]

Not placed at a step:
Other members. Genes: BDV40DRAFT_310379 (A0A5N6UBV1)
